# Benzoate degradation - Acinetobacter bereziniae
KEGG pathway aber00362
Organism: Acinetobacter bereziniae (Prokaryotes > Bacteria > other Gammaproteobacteria > Acinetobacter)
Projected from a reference pathway through KEGG orthologs, so not all of it need apply to this organism.
Class: Metabolism > Xenobiotics biodegradation and metabolism

[Catechol ortho-cleavage, catechol => 3-oxoadipate (module M00568, complete in this genome)]
Step 1: Catechol => cis,cis-Muconate. Catechol + Oxygen <=> cis,cis-Muconate (R00817, EC 1.13.11.1). Catalysed by catechol 1,2-dioxygenase: BSR55_11550, BSR55_16055, BSR55_16115.
Step 2: cis,cis-Muconate <=> (S)-5-Oxo-2,5-dihydrofuran-2-acetate (R06989, EC 5.5.1.1). Catalysed by muconate cycloisomerase: BSR55_16045.
Step 3: (S)-5-Oxo-2,5-dihydrofuran-2-acetate <=> 2-Oxo-2,3-dihydrofuran-5-acetate (R06990, EC 5.3.3.4). Catalysed by muconolactone D-isomerase: BSR55_16050.
Step 4: 2-Oxo-2,3-dihydrofuran-5-acetate => 3-Oxoadipate. 2-Oxo-2,3-dihydrofuran-5-acetate + H2O <=> 3-Oxoadipate (R02991, EC 3.1.1.24). Catalysed by 3-oxoadipate enol-lactonase: BSR55_05710, BSR55_16075.

[Benzene degradation, benzene => catechol (module M00548, complete in this genome)]
Step 1: Benzene => Phenol. Benzene + Oxygen + NADH + H+ <=> Phenol + NAD+ + H2O (R10042, EC 1.14.13.244). Catalysed by phenol/toluene 2-monooxygenase (NADH) P3/A3: BSR55_16100; phenol/toluene 2-monooxygenase (NADH) P1/A1: BSR55_16090; phenol/toluene 2-monooxygenase (NADH) P2/A2: BSR55_16095; phenol/toluene 2-monooxygenase (NADH) P4/A4: BSR55_16105; phenol/toluene 2-monooxygenase (NADH) P5/A5: BSR55_16110; phenol/toluene 2-monooxygenase (NADH) P0/A0: BSR55_16085.
Step 2: Phenol => Catechol. Phenol + Oxygen + NADH + H+ <=> Catechol + NAD+ + H2O (R10043, EC 1.14.13.244). Catalysed by phenol/toluene 2-monooxygenase (NADH) P3/A3: BSR55_16100; phenol/toluene 2-monooxygenase (NADH) P1/A1: BSR55_16090; phenol/toluene 2-monooxygenase (NADH) P2/A2: BSR55_16095; phenol/toluene 2-monooxygenase (NADH) P4/A4: BSR55_16105; phenol/toluene 2-monooxygenase (NADH) P5/A5: BSR55_16110; phenol/toluene 2-monooxygenase (NADH) P0/A0: BSR55_16085.

[Further reactions]
Cyclohexane-1-carboxylate => trans-4-Hydroxycyclohexanecarboxylate. Cyclohexane-1-carboxylate + 2 Reduced ferredoxin + Oxygen + 2 H+ <=> trans-4-Hydroxycyclohexanecarboxylate + 2 Oxidized ferredoxin + H2O (R13327, EC 1.14.15.40). Catalysed by ferredoxin, 2Fe-2S: BSR55_09865, BSR55_20810.
2-Hydroxymuconate <=> gamma-Oxalocrotonate (R03966, EC 5.3.2.6). Catalysed by 4-oxalocrotonate tautomerase: BSR55_03740.
3-Oxoadipate => 3-Oxoadipyl-CoA. Succinyl-CoA + 3-Oxoadipate <=> Succinate + 3-Oxoadipyl-CoA (R02990, EC 2.8.3.6). Catalysed by 3-oxoadipate CoA-transferase, alpha subunit: BSR55_05690, BSR55_10715, BSR55_16060; 3-oxoadipate CoA-transferase, beta subunit: BSR55_05695, BSR55_10710, BSR55_16065.
3-Oxoadipyl-CoA => Succinyl-CoA + Acetyl-CoA. Succinyl-CoA + Acetyl-CoA <=> CoA + 3-Oxoadipyl-CoA (R00829, EC 2.3.1.16, 2.3.1.174). Catalysed by acetyl-CoA acyltransferase: fadA (BSR55_19745); 3-oxoadipyl-CoA thiolase: BSR55_05700, BSR55_16070.
3,4-Dihydroxybenzoate => 3-Carboxy-cis,cis-muconate. 3,4-Dihydroxybenzoate + Oxygen <=> 3-Carboxy-cis,cis-muconate (R01631, EC 1.13.11.3). Catalysed by protocatechuate 3,4-dioxygenase, alpha subunit: BSR55_05730; protocatechuate 3,4-dioxygenase, beta subunit: BSR55_05725.
3-Carboxy-cis,cis-muconate => 2-Carboxy-2,5-dihydro-5-oxofuran-2-acetate. 2-Carboxy-2,5-dihydro-5-oxofuran-2-acetate <=> 3-Carboxy-cis,cis-muconate (R03307, EC 5.5.1.2). Catalysed by 3-carboxy-cis,cis-muconate cycloisomerase: BSR55_05705.
2-Carboxy-2,5-dihydro-5-oxofuran-2-acetate <=> 2-Oxo-2,3-dihydrofuran-5-acetate. 2-Carboxy-2,5-dihydro-5-oxofuran-2-acetate <=> 2-Oxo-2,3-dihydrofuran-5-acetate + CO2 (R03470, EC 4.1.1.44). Catalysed by 4-carboxymuconolactone decarboxylase: BSR55_05720, BSR55_14225, BSR55_14820, BSR55_16560.
4-Hydroxybenzoate <=> 3,4-Dihydroxybenzoate. 4-Hydroxybenzoate + Oxygen + NADPH + H+ <=> 3,4-Dihydroxybenzoate + NADP+ + H2O (R01298, EC 1.14.13.2). Catalysed by p-hydroxybenzoate 3-monooxygenase: BSR55_16705.
3-Hydroxypimeloyl-CoA => 3-Oxopimeloyl-CoA. 3-Hydroxypimeloyl-CoA + NAD+ <=> 3-Oxopimeloyl-CoA + NADH + H+ (R05305, EC 1.1.1.35). Catalysed by 3-hydroxyacyl-CoA dehydrogenase / enoyl-CoA hydratase / 3-hydroxybutyryl-CoA epimerase: BSR55_18085; 3-hydroxyacyl-CoA dehydrogenase / enoyl-CoA hydratase / 3-hydroxybutyryl-CoA epimerase / enoyl-CoA isomerase: BSR55_19740.
3-Oxopimeloyl-CoA => Glutaryl-CoA. 3-Oxopimeloyl-CoA + CoA <=> Glutaryl-CoA + Acetyl-CoA (R05586, EC 2.3.1.16). Catalysed by acetyl-CoA acyltransferase: fadA.
Glutaryl-CoA => Crotonoyl-CoA. Glutaryl-CoA + Electron-transferring flavoprotein <=> Crotonoyl-CoA + Reduced electron-transferring flavoprotein + CO2 (R02488, EC 1.3.8.6). Catalysed by glutaryl-CoA dehydrogenase: BSR55_09660.
Crotonoyl-CoA => (S)-3-Hydroxybutanoyl-CoA. (S)-3-Hydroxybutanoyl-CoA <=> Crotonoyl-CoA + H2O (R03026, EC 4.2.1.17). Catalysed by enoyl-CoA hydratase: BSR55_10730, BSR55_10890; 3-hydroxyacyl-CoA dehydrogenase / enoyl-CoA hydratase / 3-hydroxybutyryl-CoA epimerase: BSR55_18085; 3-hydroxyacyl-CoA dehydrogenase / enoyl-CoA hydratase / 3-hydroxybutyryl-CoA epimerase / enoyl-CoA isomerase: BSR55_19740.
(S)-3-Hydroxybutanoyl-CoA => Acetoacetyl-CoA. (S)-3-Hydroxybutanoyl-CoA + NADP+ <=> Acetoacetyl-CoA + NADPH + H+ (R01976, EC 1.1.1.157). Catalysed by 3-hydroxybutyryl-CoA dehydrogenase: BSR55_08035, BSR55_10740.
Acetoacetyl-CoA => Acetyl-CoA. 2 Acetyl-CoA <=> CoA + Acetoacetyl-CoA (R00238, EC 2.3.1.16, 2.3.1.9). Catalysed by acetyl-CoA C-acetyltransferase: BSR55_12430, BSR55_13660, BSR55_18090; acetyl-CoA acyltransferase: fadA.
Benzoate => (1R,6S)-1,6-Dihydroxycyclohexa-2,4-diene-1-carboxylate. Benzoate + NADH + H+ + Oxygen <=> (1R,6S)-1,6-Dihydroxycyclohexa-2,4-diene-1-carboxylate + NAD+ (R05621, EC 1.14.12.10). Catalysed by benzoate/toluate 1,2-dioxygenase subunit alpha: BSR55_11555; benzoate/toluate 1,2-dioxygenase subunit beta: BSR55_11560; benzoate/toluate 1,2-dioxygenase reductase component: BSR55_11565.
(1R,6S)-1,6-Dihydroxycyclohexa-2,4-diene-1-carboxylate => Catechol. (1R,6S)-1,6-Dihydroxycyclohexa-2,4-diene-1-carboxylate + NAD+ <=> Catechol + NADH + CO2 + H+ (R00813, EC 1.3.1.25). Catalysed by dihydroxycyclohexadiene carboxylate dehydrogenase: BSR55_11570.
Benzoate => (1R,6S)-1,6-Dihydroxycyclohexa-2,4-diene-1-carboxylate. Benzoate + NADPH + H+ + Oxygen <=> (1R,6S)-1,6-Dihydroxycyclohexa-2,4-diene-1-carboxylate + NADP+ (R05622, EC 1.14.12.10). Catalysed by benzoate/toluate 1,2-dioxygenase subunit alpha: BSR55_11555; benzoate/toluate 1,2-dioxygenase subunit beta: BSR55_11560; benzoate/toluate 1,2-dioxygenase reductase component: BSR55_11565.

[Compounds on the reference map, across all species]
Pyruvate; Acetyl-CoA; Oxaloacetate; Acetaldehyde; Catechol; Succinyl-CoA; Phenol; 4-Hydroxybenzoate; Benzoate; 2,3-Dihydroxybenzoate; 3,4-Dihydroxybenzoate; Acetoacetyl-CoA; Benzoyl-CoA; Glutaryl-CoA; Hydroquinone; 3-Hydroxybenzoate; 2-Hydroxy-2,4-pentadienoate; 2,5-Dihydroxybenzoate; 2-Hydroxymuconate semialdehyde; 3-Oxoadipate; Crotonoyl-CoA; Pimeloyl-CoA; (S)-3-Hydroxybutanoyl-CoA; 3-Carboxy-cis,cis-muconate; 2-Carboxy-2,5-dihydro-5-oxofuran-2-acetate; Benzene; Resorcinol; 2-Maleylacetate; 3-Oxoadipyl-CoA; Glutaconyl-1-CoA; cis,cis-Muconate; 2-Hydroxymuconate; 4-Methoxybenzoate; Benzene-1,2,4-triol; 4-Hydroxybenzoyl-CoA; gamma-Oxalocrotonate; 2-Oxo-2,3-dihydrofuran-5-acetate; 4-Hydroxy-2-oxopentanoate; 2-Pyrone-4,6-dicarboxylate; 3-Hydroxy-cis,cis-muconate; 4-Oxocyclohexanecarboxylate; cis-1,2-Dihydrobenzene-1,2-diol; 4-Carboxy-4-hydroxy-2-oxoadipate; (1E,3E)-4-Hydroxybuta-1,3-diene-1,2,4-tricarboxylate; trans-4-Hydroxycyclohexanecarboxylate; (1E)-4-Oxobut-1-ene-1,2,4-tricarboxylate; 3-Carboxy-2-hydroxymuconate semialdehyde; 4-Carboxy-2-hydroxymuconate semialdehyde; 3-Carboxy-2,5-dihydro-5-oxofuran-2-acetate; 2-Hydroxy-2-hydropyrone-4,6-dicarboxylate; Parapyruvate; 4-Methylene-2-oxoglutarate; (1R,6S)-1,6-Dihydroxycyclohexa-2,4-diene-1-carboxylate; Cyclohexa-1,5-diene-1-carbonyl-CoA; 2-Aminobenzenesulfonate; 3-Sulfocatechol; 3-Hydroxypimeloyl-CoA; 3-Oxopimeloyl-CoA; 6-Carboxyhex-2-enoyl-CoA; 6-Hydroxycyclohex-1-ene-1-carbonyl-CoA; Cyclohexa-2,5-diene-1-carbonyl-CoA; Cyclohexa-1,4-diene-1-carbonyl-CoA; Cyclohex-1-ene-1-carbonyl-CoA; 2-Hydroxycyclohexane-1-carbonyl-CoA; 2-Oxocyclohexane-1-carbonyl-CoA; 6-Oxocyclohex-1-ene-1-carbonyl-CoA; Cyclohexane-1-carboxylate; Cyclohexane-1-carbonyl-CoA; 5-Carboxy-2-pentenoyl-CoA; (S)-5-Oxo-2,5-dihydrofuran-2-acetate; 3,4-Didehydroadipyl-CoA; 3,4-Didehydroadipyl-CoA semialdehyde; 2,3-Epoxy-2,3-dihydrobenzoyl-CoA; 2,6-Dihydroxybenzoate; cis-4-Hydroxycyclohexane-1-carboxylate; 4-Oxocyclohex-2-ene-1-carboxylate; 4-Oxocyclohex-2,5-dienecarboxylate

[Modules complete in this genome]
Benzene degradation, benzene => catechol (M00548)
Benzoate degradation, benzoate => catechol / methylbenzoate => methylcatechol (M00551)
Catechol ortho-cleavage, catechol => 3-oxoadipate (M00568)

[Related pathways]
Glycolysis / Gluconeogenesis; Citrate cycle (TCA cycle); Tyrosine metabolism; Phenylalanine metabolism; Chlorocyclohexane and chlorobenzene degradation; Aminobenzoate degradation; Folate biosynthesis
